Underwater shoot and internode elongation

Organism: Theobroma cacao
Source: Plant Reactome R-TCA-9030908; GO: response to water (GO:0009415)

Inferred computationally, by protein orthology, from the curated rice pathway; names of forms and residue numbers follow that pathway's proteins.

Part of: Response to submergence

Steps:

Step 1: Binding of IPA1 and TBA1
Reaction: TCM_024873 → TB1:IPA1 (SPL14)
Location: nucleoplasm
Where:
  TB1:IPA1 (SPL14) = complex of TCM_024873

Participating genes (1): TCM_024873